Lsm3
Organism: Mus musculus (translated from human by orthology)
Evidence: text mining, prediction, high-throughput screens or automatic expansion of pathway diagrams; not curated as such by hand
Identifier: P62311
Protein name: U6 snRNA-associated Sm-like protein LSm3

Text-mined or predicted regulation:
- E2f4 (Transcription factor E2F4) regulates transcription of Lsm3 [HTRIdb, PAZAR, DoRothEA confidence D; PMID 17531812]
- Transcription factors without a cited paper, each regulates transcription of Lsm3: Brca1, Zbtb33 [ENCODE-proximal]; Cebpa, Ctcf, E2f1, Egr1, Esr1, Fos, Foxa1, Foxp1, Gata2, Gata3, Hnf4a, Mitf, Sox2, Stat1, Tal1, Tfap2c, Tp53, Vdr, Znf263 [PAZAR, DoRothEA confidence D]; Ets1 [ENCODE-proximal, PAZAR, DoRothEA confidence D]